Organism: Lonicera japonica
Source: MapMan bin assignment (PLAZA 5.0)

Polypeptide (3):
Lj6P690T32, Lj9A482T25, Lj1P1245T25

Receptor (2):
Lj3C358T0, Lj1C994T10

MapMan bin: Phytohormone action > signalling peptides > NCRP (non-cysteine-rich-peptide) category > TDL-peptide activity
Identifier: 11.10.1.7
Parent bin: Phytohormone action > signalling peptides > NCRP (non-cysteine-rich-peptide) category
Child terms with annotated genes: Phytohormone action > signalling peptides > NCRP (non-cysteine-rich-peptide) category > TDL-peptide activity > TDL-precursor polypeptide (3); Phytohormone action > signalling peptides > NCRP (non-cysteine-rich-peptide) category > TDL-peptide activity > TDL-peptide receptor (EMS1/MSP1) (2)
